L-tryptophan biosynthesis in Galbitalea soli

Class: Amino-acid biosynthesis. Proteins placed by automatic annotation (unreviewed entries).

Sub-pathway: L-tryptophan from chorismate
Step 1 of 5: anthranilate synthase (EC 4.1.3.27). Genes: trpE (G3T37_02345, A0A7C9PLE0)
  chorismate + L-glutamine = anthranilate + pyruvate + L-glutamate + H(+) [RHEA:21732]
Step 2 of 5: anthranilate phosphoribosyltransferase (EC 2.4.2.18). Genes: trpD (G3T37_01545, A0A7C9TMX5)
  N-(5-phospho-beta-D-ribosyl)anthranilate + diphosphate = 5-phospho-alpha-D-ribose 1-diphosphate + anthranilate [RHEA:11768]
Step 4 of 5: indole-3-glycerol-phosphate synthase (EC 4.1.1.48). Genes: trpC (G3T37_02330, A0A7C9PLP5)
  1-(2-carboxyphenylamino)-1-deoxy-D-ribulose 5-phosphate + H(+) = (1S,2R)-1-C-(indol-3-yl)glycerol 3-phosphate + CO2 + H2O [RHEA:23476]
Step 5 of 5: tryptophan synthase (EC 4.2.1.20). Genes: trpB (G3T37_02325, A0A7C9PLF6), trpA (G3T37_02320, A0A7C9PLM1)
  (1S,2R)-1-C-(indol-3-yl)glycerol 3-phosphate + L-serine = D-glyceraldehyde 3-phosphate + L-tryptophan + H2O [RHEA:10532]
